L-leucine degradation in Rhinolophus ferrumequinum

Class: Amino-acid degradation. Proteins placed by automatic annotation (unreviewed entries).

Sub-pathway: (S)-3-hydroxy-3-methylglutaryl-CoA from 3-isovaleryl-CoA
Step 1 of 3: isovaleryl-CoA dehydrogenase (EC 1.3.8.4); short-chain acyl-CoA dehydrogenase (EC 1.3.8.1). Genes: IVD (A0A671DUN5)
  3-methylbutanoyl-CoA + oxidized [electron-transfer flavoprotein] + H(+) = 3-methylbut-2-enoyl-CoA + reduced [electron-transfer flavoprotein] [RHEA:12276]
  butanoyl-CoA + oxidized [electron-transfer flavoprotein] + H(+) = (2E)-butenoyl-CoA + reduced [electron-transfer flavoprotein] [RHEA:24004]
  hexanoyl-CoA + oxidized [electron-transfer flavoprotein] + H(+) = (2E)-hexenoyl-CoA + reduced [electron-transfer flavoprotein] [RHEA:43464]
  pentanoyl-CoA + oxidized [electron-transfer flavoprotein] + H(+) = (2E)-pentenoyl-CoA + reduced [electron-transfer flavoprotein] [RHEA:43456]
Step 1 of 3: isovaleryl-CoA dehydrogenase (EC 1.3.8.4); short-chain acyl-CoA dehydrogenase (EC 1.3.8.1). Genes: IVD (A0A671DVA1)
  3-methylbutanoyl-CoA + oxidized [electron-transfer flavoprotein] + H(+) = 3-methylbut-2-enoyl-CoA + reduced [electron-transfer flavoprotein] [RHEA:12276]
  hexanoyl-CoA + oxidized [electron-transfer flavoprotein] + H(+) = (2E)-hexenoyl-CoA + reduced [electron-transfer flavoprotein] [RHEA:43464]
  butanoyl-CoA + oxidized [electron-transfer flavoprotein] + H(+) = (2E)-butenoyl-CoA + reduced [electron-transfer flavoprotein] [RHEA:24004]
  pentanoyl-CoA + oxidized [electron-transfer flavoprotein] + H(+) = (2E)-pentenoyl-CoA + reduced [electron-transfer flavoprotein] [RHEA:43456]
Step 2 of 3: methylcrotonoyl-CoA carboxylase (EC 6.4.1.4). Genes: MCCC2 (A0A671G167)
  3-methylbut-2-enoyl-CoA + hydrogencarbonate + ATP = 3-methyl-(2E)-glutaconyl-CoA + ADP + phosphate + H(+) [RHEA:13589]
